L-isoleucine biosynthesis in Paenilisteria weihenstephanensis

Class: Amino-acid biosynthesis. Proteins placed by automatic annotation (unreviewed entries).

Sub-pathway: 2-oxobutanoate from L-threonine
Step 1 of 1: threonine ammonia-lyase (EC 4.3.1.19). Genes: ilvA (UE46_06550, A0A1S7FTR1)
  L-threonine = 2-oxobutanoate + NH4(+) [RHEA:22108]

Sub-pathway: L-isoleucine from 2-oxobutanoate
Step 1 of 4: acetolactate synthase (EC 2.2.1.6). Genes: UE46_06580 (A0A1S7FTF9), UE46_06585 (A0A1S7FTL4)
  2 pyruvate + H(+) = (2S)-2-acetolactate + CO2 [RHEA:25249]
Step 2 of 4: ketol-acid reductoisomerase (NADP(+)) (EC 1.1.1.86); ketol-acid reductoisomerase [NAD(P)(+)] (EC 1.1.1.383). Genes: ilvC (UE46_06575, A0A1S7FTL2)
  (2R)-2,3-dihydroxy-3-methylbutanoate + NADP(+) = (2S)-2-acetolactate + NADPH + H(+) [RHEA:22068]
  (2R,3R)-2,3-dihydroxy-3-methylpentanoate + NADP(+) = (S)-2-ethyl-2-hydroxy-3-oxobutanoate + NADPH + H(+) [RHEA:13493]
Step 3 of 4: dihydroxy-acid dehydratase (EC 4.2.1.9). Genes: ilvD (UE46_06590, A0A1S7FTK7)
  (2R)-2,3-dihydroxy-3-methylbutanoate = 3-methyl-2-oxobutanoate + H2O [RHEA:24809]
  (2R,3R)-2,3-dihydroxy-3-methylpentanoate = (S)-3-methyl-2-oxopentanoate + H2O [RHEA:27694]
Step 4 of 4: branched-chain-amino-acid transaminase (EC 2.6.1.42). Genes: UE46_05615 (A0A1S7FT63)
  L-isoleucine + 2-oxoglutarate = (S)-3-methyl-2-oxopentanoate + L-glutamate [RHEA:24801]
  L-leucine + 2-oxoglutarate = 4-methyl-2-oxopentanoate + L-glutamate [RHEA:18321]
  L-valine + 2-oxoglutarate = 3-methyl-2-oxobutanoate + L-glutamate [RHEA:24813]
